Pathway: Herpes simplex virus 1 infection - Numida meleagris (helmeted guineafowl)
KEGG pathway nmel05168
Organism: Numida meleagris (helmeted guineafowl) (Eukaryotes > Animals > Birds > Galliformes)
Projected from a reference pathway through KEGG orthologs, so not all of it need apply to this organism.
Class: Human Diseases > Infectious disease: viral

Herpes simplex virus 1(HSV-1) is a common human pathogen, which initially infects orofacial mucosal surfaces. The virus replicates in epithelial cells at these sites, causing clinically overt disease characterized by vesicular lesions. HSV-1 then penetrates to the nervous system and establishes latency in sensory neurons. Throughout the lifetime of the host, HSV-1 may reactivate from its latent state and reinitiate a lytic infection cycle. HSV-1 has developed various mechanisms to escape its host innate immune responses and increased its capacity to replicate and to persist. ICP34.5, ICP0, ICP27, Us11 and Vhs (UL41) are the proteins involved in viral interference.

[Interactions and regulation (reference wiring, genes placed by orthology)]
- TRAF2/TRAF5 acts indirectly on CHUK/IKBKB (phosphorylation).
- CHUK/IKBKB phosphorylates NFKBIA.
- ITGB3 activates SRC.
- SRC activates SYK.
- SYK activates CARD9.
- TLR2 activates MYD88.
- MYD88 activates the complex of IRAK4 + TRAF6.
- The complex of IRAK4 + TRAF6 activates CHUK and the complex of TAB1/TAB2 + MAP3K7.
- The complex of TAB1/TAB2 + MAP3K7 activates CHUK/IKBKB.
- CHUK activates IRF7.
- IRF7 induces expression of 110390553 [IFNB].
- NFKB1 induces expression of BIRC2 and NFKB1.
- C3 binds C5.
- TLR3 activates 110389069 [TRIF].
- 110389069 [TRIF] activates the complex of IRAK4 + TRAF6.
- NFKB1 induces expression of 110387108 [IL1B], 110407778 [CCL5], IL6 and IL12A/IL12B/110390927 [IL12B].

[Genes]
- TRAF2 (110406784): TNF receptor-associated factor 2 isoform X1 [K03173; EC 2.3.2.27]
- TRAF5 (110396762): TNF receptor-associated factor 5 [K09849]
- IKBKB (110387184): inhibitor of nuclear factor kappa-B kinase subunit beta [K07209; EC 2.7.11.10]
- CHUK (110390496): inhibitor of nuclear factor kappa-B kinase subunit alpha [K04467; EC 2.7.11.10]
- NFKBIA (110401359): NF-kappa-B inhibitor alpha [K04734]
- NFKB1 (110398425): LOW QUALITY PROTEIN: nuclear factor NF-kappa-B p105 subunit [K02580]
- BIRC2 (110389900): baculoviral IAP repeat-containing protein 2 [K16060]
- NECTIN1 (110387552): nectin-1 isoform X1 [K06081]
- PTPN11 (110406211): tyrosine-protein phosphatase non-receptor type 11 [K07293; EC 3.1.3.48]
- 110408529: tyrosine-protein phosphatase non-receptor type 11-like [K07293; EC 3.1.3.48]
- ITGB3 (110388544): integrin beta-3 isoform X1 [K06493]
- SRC (110408003): proto-oncogene tyrosine-protein kinase Src [K05704; EC 2.7.10.2]
- SYK (110389570): tyrosine-protein kinase SYK isoform X1 [K05855; EC 2.7.10.2]
- CARD9 (110406836): caspase recruitment domain-containing protein 9 isoform X1 [K12794]
- 110390553: interferon type B-like [K05415]
- C3 (110391242): complement C3 [K03990]
- C5 (110406963): complement C5 isoform X1 [K03994]
- TLR2 (110398324): toll-like receptor 2 isoform X1 [K10159]
- MYD88 (110394261): myeloid differentiation primary response protein MyD88 [K04729]
- IRF7 (110402123): interferon regulatory factor 7 isoform X1 [K09447]
- TLR3 (110397299): toll-like receptor 3 [K05401]
- 110389069: TIR domain-containing adapter molecule 1-like isoform X1 [K05842]
- IRAK4 (110392685): interleukin-1 receptor-associated kinase 4 isoform X1 [K04733; EC 2.7.11.1]
- TRAF6 (110401104): TNF receptor-associated factor 6 [K03175; EC 2.3.2.27]
- MAP3K7 (110395624): mitogen-activated protein kinase kinase kinase 7 isoform X1 [K04427; EC 2.7.11.25]
- TAB1 (110392579): TGF-beta-activated kinase 1 and MAP3K7-binding protein 1 isoform X1 [K04403]
- TAB2 (110395593): TGF-beta-activated kinase 1 and MAP3K7-binding protein 2 isoform X1 [K04404]
- 110387108: interleukin-1 receptor antagonist protein-like [K04519]
- 110407778: C-C motif chemokine 5-like [K12499]
- IL6 (110394224): interleukin-6 [K05405]
- IL12A (110397416): interleukin-12 subunit alpha [K05406]
- 110390927: interleukin-12 subunit beta-like [K05425]
- IL12B (110405552): interleukin-12 subunit beta [K05425]
- IFIH1 (110399598): interferon-induced helicase [K12647; EC 5.6.2.6]
